Asparagine degradation I

Organism: Triticum timopheevii subsp. timopheevii
Source: Plant Reactome R-TTI-1119393; GO: obsolete L-asparagine catabolic process via L-aspartate (GO:0033345)

Inferred computationally, by protein orthology, from the curated rice pathway; names of forms and residue numbers follow that pathway's proteins.

Parent pathway: Amino acid catabolism

Steps in order:

Step 1. Asparaginase
Inputs: H2O + L-Asn
Outputs: L-Asp + NH3
Compartment: cytosol
Enzyme or catalyst: asparaginase, asparaginase activity (EC 3.5.1.1)
Where:
  L-Asn = L-asparagine zwitterion
  L-Asp = L-aspartate(1-)
  asparaginase = any of Homologues of L-asparaginase 4 precursor (LOC_OS04G58600.1), Homologues of L-asparaginase precursor protein (LOC_OS04G46370.1), Homologues of asparaginase (LOC_Os03g40070), Homologues of asparaginase (LOC_Os04g55710)
  Homologues of L-asparaginase 4 precursor (LOC_OS04G58600.1) = any of Tritim_EIv0.3_0308810, Tritim_EIv0.3_0447040
  Homologues of L-asparaginase precursor protein (LOC_OS04G46370.1) = any of Tritim_EIv0.3_0279520, Tritim_EIv0.3_0411810
  Homologues of asparaginase (LOC_Os03g40070) = any of Tritim_EIv0.3_0571210, Tritim_EIv0.3_0468880
  Homologues of asparaginase (LOC_Os04g55710) = any of Tritim_EIv0.3_0432240, Tritim_EIv0.3_0432210, Tritim_EIv0.3_0297340, Tritim_EIv0.3_0297330, Tritim_EIv0.3_0312540, Tritim_EIv0.3_0297260, Tritim_EIv0.3_0432230
Next: step 2
Leads on, in another pathway, to: Aspartate aminotransferase (in Aspartate biosynthesis I); Conversion of L-Glu to L-Asp (in Asparagine biosynthesis)

Step 2. Aspartate aminotransferase
Inputs: L-Asp + 2OG
Outputs: L-Glu + OA
Compartment: cytosol
Where:
  2OG = 2-oxoglutarate(2-)
  L-Glu = L-glutamate(1-)
  OA = oxaloacetate(2-)

Members (13): Tritim_EIv0.3_0279520, Tritim_EIv0.3_0297260, Tritim_EIv0.3_0297330, Tritim_EIv0.3_0297340, Tritim_EIv0.3_0308810, Tritim_EIv0.3_0312540, Tritim_EIv0.3_0411810, Tritim_EIv0.3_0432210, Tritim_EIv0.3_0432230, Tritim_EIv0.3_0432240, Tritim_EIv0.3_0447040, Tritim_EIv0.3_0468880, Tritim_EIv0.3_0571210